A KEGG organism pathway
Organism: Gloeomargaritales cyanobacterium VI4D9 (Prokaryotes > Bacteria > Cyanobacteriota > unclassified Gloeomargaritales)
Genes are placed on KEGG's reference pathway by orthology. The organism may not use every step.

## Reaction sequence 1
Step 1: GTP => Formamidopyrimidine nucleoside triphosphate. GTP + H2O <=> Formamidopyrimidine nucleoside triphosphate (R00428, EC 3.5.4.16). Catalysed by GTP cyclohydrolase IA: folE (LQF76_01930).
Step 2: Formamidopyrimidine nucleoside triphosphate => 2,5-Diaminopyrimidine nucleoside triphosphate. Formamidopyrimidine nucleoside triphosphate + H2O <=> 2,5-Diaminopyrimidine nucleoside triphosphate + Formate (R05046, EC 3.5.4.16). Catalysed by GTP cyclohydrolase IA: folE.
Step 3: 2,5-Diaminopyrimidine nucleoside triphosphate <=> 2,5-Diamino-6-(5'-triphosphoryl-3',4'-trihydroxy-2'-oxopentyl)-amino-4-oxopyrimidine (R05048, EC 3.5.4.16). Catalysed by GTP cyclohydrolase IA: folE.
Step 4: 2,5-Diamino-6-(5'-triphosphoryl-3',4'-trihydroxy-2'-oxopentyl)-amino-4-oxopyrimidine => 7,8-Dihydroneopterin 3'-triphosphate. 7,8-Dihydroneopterin 3'-triphosphate + H2O <=> 2,5-Diamino-6-(5'-triphosphoryl-3',4'-trihydroxy-2'-oxopentyl)-amino-4-oxopyrimidine (R04639, EC 3.5.4.16). Catalysed by GTP cyclohydrolase IA: folE.
Step 5: 7,8-Dihydroneopterin 3'-triphosphate => 6-Carboxy-5,6,7,8-tetrahydropterin. 7,8-Dihydroneopterin 3'-triphosphate + H2O <=> 6-Carboxy-5,6,7,8-tetrahydropterin + Acetaldehyde + Triphosphate (R09959, EC 4.1.2.50). Catalysed by 6-pyruvoyltetrahydropterin/6-carboxytetrahydropterin synthase: LQF76_01630.
Step 6: 6-Carboxy-5,6,7,8-tetrahydropterin => 7-Carboxy-7-carbaguanine. 6-Carboxy-5,6,7,8-tetrahydropterin <=> 7-Carboxy-7-carbaguanine + Ammonia (R10002, EC 4.3.99.3). Catalysed by 7-carboxy-7-deazaguanine synthase: LQF76_00165.
Step 7: 7-Carboxy-7-carbaguanine => 7-Cyano-7-carbaguanine. 2 ATP + Ammonia + 7-Carboxy-7-carbaguanine <=> 2 AMP + 2 Diphosphate + 7-Cyano-7-carbaguanine (R09978, EC 6.3.4.20). Catalysed by 7-cyano-7-deazaguanine synthase: queC (LQF76_05640).
Step 8: 7-Cyano-7-carbaguanine => 7-Aminomethyl-7-carbaguanine. 7-Aminomethyl-7-carbaguanine + 2 NADP+ <=> 7-Cyano-7-carbaguanine + 2 NADPH + 2 H+ (R07605, EC 1.7.1.13). Catalysed by 7-cyano-7-deazaguanine reductase: queF (LQF76_15060).

## Reaction sequence 2 (genes listed for only part of it)
Step 1: GTP => Formamidopyrimidine nucleoside triphosphate. Reaction R00428 (folE), as in step 1 of reaction sequence 1.
Step 2: Formamidopyrimidine nucleoside triphosphate => 2,5-Diaminopyrimidine nucleoside triphosphate. Reaction R05046 (folE), as in step 2 of reaction sequence 1.
Step 3: 2,5-Diaminopyrimidine nucleoside triphosphate => 2,5-Diamino-6-(5'-triphosphoryl-3',4'-trihydroxy-2'-oxopentyl)-amino-4-oxopyrimidine. Reaction R05048 (folE), as in step 3 of reaction sequence 1.
Step 4: 2,5-Diamino-6-(5'-triphosphoryl-3',4'-trihydroxy-2'-oxopentyl)-amino-4-oxopyrimidine => 7,8-Dihydroneopterin 3'-triphosphate. Reaction R04639 (folE), as in step 4 of reaction sequence 1.
Step 5: 7,8-Dihydroneopterin 3'-triphosphate => Dihydroneopterin phosphate. Reaction R04638. No gene is listed for this step.
Step 6: Dihydroneopterin phosphate => 7,8-Dihydroneopterin. Reaction R04621. No gene is listed for this step.
Step 7: 7,8-Dihydroneopterin => 6-(Hydroxymethyl)-7,8-dihydropterin. 7,8-Dihydroneopterin <=> Glycolaldehyde + 6-(Hydroxymethyl)-7,8-dihydropterin (R03504, EC 4.1.2.25). Catalysed by 7,8-dihydroneopterin aldolase/epimerase/oxygenase: folB (LQF76_09220).
Step 8: 6-(Hydroxymethyl)-7,8-dihydropterin => 6-Hydroxymethyl-7,8-dihydropterin diphosphate. ATP + 6-(Hydroxymethyl)-7,8-dihydropterin <=> AMP + 6-Hydroxymethyl-7,8-dihydropterin diphosphate (R03503, EC 2.7.6.3). Catalysed by 2-amino-4-hydroxy-6-hydroxymethyldihydropteridine diphosphokinase: folK (LQF76_06170).
Step 9: From the product of step 7: 6-(Hydroxymethyl)-7,8-dihydropterin => Dihydropteroate. 6-(Hydroxymethyl)-7,8-dihydropterin + 4-Aminobenzoate <=> Dihydropteroate + H2O (R03066, EC 2.5.1.15). Catalysed by dihydropteroate synthase: folP (LQF76_10900).
Step 10: From the product of step 8: 6-Hydroxymethyl-7,8-dihydropterin diphosphate => Dihydropteroate. 6-Hydroxymethyl-7,8-dihydropterin diphosphate + 4-Aminobenzoate <=> Diphosphate + Dihydropteroate (R03067, EC 2.5.1.15). Catalysed by dihydropteroate synthase: folP.
Step 11: Dihydropteroate => Dihydrofolate. ATP + Dihydropteroate + L-Glutamate <=> ADP + Orthophosphate + Dihydrofolate (R02237, EC 6.3.2.12, 6.3.2.17). Catalysed by dihydrofolate synthase / folylpolyglutamate synthase: LQF76_14895.
Step 12: Dihydrofolate <=> Tetrahydrofolate. Reaction R00936 or R00939. No gene is listed for this step.

## Reaction sequence 3 (genes listed for only part of it)
Step 1: GTP => (8S)-3',8-Cyclo-7,8-dihydroguanosine 5'-triphosphate. GTP + S-Adenosyl-L-methionine + Reduced acceptor <=> (8S)-3',8-Cyclo-7,8-dihydroguanosine 5'-triphosphate + 5'-Deoxyadenosine + L-Methionine + Acceptor (R09394, EC 4.1.99.22). Catalysed by GTP 3',8-cyclase: moaA (LQF76_08695).
Step 2: (8S)-3',8-Cyclo-7,8-dihydroguanosine 5'-triphosphate => Precursor Z. (8S)-3',8-Cyclo-7,8-dihydroguanosine 5'-triphosphate + H2O <=> Precursor Z + Diphosphate (R11372, EC 4.6.1.17). Catalysed by cyclic pyranopterin monophosphate synthase: moaC (LQF76_08700).
Step 3: Precursor Z => Molybdopterin. Precursor Z + 2 Thiocarboxy-[sulfur-carrier protein] <=> Molybdopterin + 2 Sulfur-carrier protein (R09395, EC 2.8.1.12). Catalysed by molybdopterin synthase catalytic subunit: LQF76_08710.
Step 4: Molybdopterin => Adenylated molybdopterin. Reaction R09726. No gene is listed for this step.
Step 5: Adenylated molybdopterin => Molybdoenzyme molybdenum cofactor. Adenylated molybdopterin + Molybdate <=> Molybdoenzyme molybdenum cofactor + AMP + H2O (R09735, EC 2.10.1.1). Catalysed by molybdopterin molybdotransferase: LQF76_08690.

## Further reactions
* GTP => 2,5-Diamino-6-(5-phospho-D-ribosylamino)pyrimidin-4(3H)-one. GTP + 4 H2O <=> Formate + 2,5-Diamino-6-(5-phospho-D-ribosylamino)pyrimidin-4(3H)-one + 2 Orthophosphate (R00425, EC 3.5.4.25). Catalysed by 3,4-dihydroxy 2-butanone 4-phosphate synthase / GTP cyclohydrolase II: ribBA (LQF76_06880).
* 7,8-Dihydroneopterin 3'-triphosphate => 6-Pyruvoyltetrahydropterin. 7,8-Dihydroneopterin 3'-triphosphate <=> 6-Pyruvoyltetrahydropterin + Triphosphate (R04286, EC 4.2.3.12). Catalysed by 6-pyruvoyltetrahydropterin/6-carboxytetrahydropterin synthase: LQF76_01630.
* 7,8-Dihydroneopterin => 7,8-Dihydroxanthopterin. 7,8-Dihydroneopterin + Oxygen <=> 7,8-Dihydroxanthopterin + Formate + Glycolaldehyde (R11037, EC 1.13.11.81). Catalysed by 7,8-dihydroneopterin aldolase/epimerase/oxygenase: folB.
* 7,8-Dihydroneopterin <=> 7,8-Dihydromonapterin (R11073, EC 5.1.99.8). Catalysed by 7,8-dihydroneopterin aldolase/epimerase/oxygenase: folB.
* Tetrahydrofolate <=> THF-L-glutamate. ATP + Tetrahydrofolate + L-Glutamate <=> ADP + Orthophosphate + THF-L-glutamate (R00942, EC 6.3.2.17). Catalysed by dihydrofolate synthase / folylpolyglutamate synthase: LQF76_14895.
* 4a-Hydroxytetrahydrobiopterin => Dihydrobiopterin. 4a-Hydroxytetrahydrobiopterin <=> Dihydrobiopterin + H2O (R04734, EC 4.2.1.96). Catalysed by 4a-hydroxytetrahydrobiopterin dehydratase: LQF76_06515, LQF76_10710.
* Chorismate => 4-Amino-4-deoxychorismate. Chorismate + L-Glutamine <=> 4-Amino-4-deoxychorismate + L-Glutamate (R01716, EC 2.6.1.85). Catalysed by para-aminobenzoate synthetase component I: LQF76_04560.
* THF-polyglutamate <=> THF-polyglutamate. ATP + THF-polyglutamate(n) + L-Glutamate <=> ADP + Orthophosphate + THF-polyglutamate(n+1) (R04241, EC 6.3.2.17). Catalysed by dihydrofolate synthase / folylpolyglutamate synthase: LQF76_14895.

## Compounds on the reference map, across all species
GTP; Tetrahydrofolate; 5-Phospho-alpha-D-ribose 1-diphosphate; 4-Hydroxybenzoate; Chorismate; Glycolaldehyde; Dihydrobiopterin; Tetrahydrobiopterin; Dihydrofolate; Folate; 4-Aminobenzoate; Sepiapterin; Dihydropteroate; 5,6,7,8-Tetrahydromethanopterin; 6-(Hydroxymethyl)-7,8-dihydropterin; 2,5-Diamino-6-(5-phospho-D-ribosylamino)pyrimidin-4(3H)-one; Pyrimidodiazepine; 7,8-Dihydrobiopterin; THF-polyglutamate; 6-Pyruvoyltetrahydropterin; 6-Lactoyl-5,6,7,8-tetrahydropterin; 6-Hydroxymethyl-7,8-dihydropterin diphosphate; 7,8-Dihydroneopterin; 7,8-Dihydroneopterin 3'-triphosphate; Formamidopyrimidine nucleoside triphosphate; 2,5-Diaminopyrimidine nucleoside triphosphate; Molybdopterin; Dihydroneopterin phosphate; Neopterin; 7,8-Dihydromethanopterin; 2,5-Diamino-6-(5'-triphosphoryl-3',4'-trihydroxy-2'-oxopentyl)-amino-4-oxopyrimidine; Biopterin; THF-L-glutamate; 4-Amino-4-deoxychorismate; 4a-Hydroxytetrahydrobiopterin; 7-Cyano-7-carbaguanine; 7-Aminomethyl-7-carbaguanine; Molybdoenzyme molybdenum cofactor; Precursor Z; Tetrahydrosarcinapterin; Adenylated molybdopterin; Guanylyl molybdenum cofactor; 6-Carboxy-5,6,7,8-tetrahydropterin; 7-Carboxy-7-carbaguanine; L-threo-Tetrahydrobiopterin; 4-(beta-D-Ribofuranosyl)aniline 5'-phosphate; N-[(7,8-Dihydropterin-6-yl)methyl]-4-(beta-D-ribofuranosyl)aniline 5'-phosphate; 7,8-Dihydroneopterin 2'-phosphate; 7,8-Dihydroneopterin 2',3'-cyclic phosphate; 5,6,7,8-Tetrahydromonapterin; 7,8-Dihydromonapterin; 7,8-Dihydroxanthopterin; 7,8-Dihydromonapterin 3'-triphosphate; 4-(beta-D-Ribofuranosyl)phenol 5'-phosphate; (8S)-3',8-Cyclo-7,8-dihydroguanosine 5'-triphosphate; Cytidylyl molybdenum cofactor; Thio-molybdenum cofactor; 6-(1'-Hydroxy-2'-oxopropyl)-tetrahydropterin

This pathway is Folate biosynthesis - Gloeomargaritales cyanobacterium VI4D9.
KEGG pathway gcy00790
Class: Metabolism > Metabolism of cofactors and vitamins

## Modules complete in this genome
* PreQ1 biosynthesis, GTP => 7-Aminomethyl-7-deazaguanine (M00988)

## Related pathways
* Purine metabolism; Phenylalanine, tyrosine and tryptophan biosynthesis; One carbon pool by folate; Methane metabolism
